EMBL GEMs Desulfopila aestuarii DSM 18488: Glycolysis / Gluconeogenesis
Organism: Desulfopila aestuarii DSM 18488
25 reactions and 50 genes.
The model file names no subsystems; reactions are grouped by the subsystem or pathway that their identifiers have in BiGG, VMH, KEGG or MetaCyc, so a group may be only a fragment of its pathway.

- Ethanol + NADP+ <-> Acetaldehyde + H+ + NADPH in the cytosol. Alcohol dehydrogenase (ethanol, NADP) (EC 1.1.1.1, 1.1.1.184, 1.1.1.2), encoded by WP_073613913.1 or WP_073616804.1.
- D-Glycerate 2-phosphate <-> H2O + Phosphoenolpyruvate in the cytosol. Enolase (EC 4.2.1.11), encoded by WP_073616002.1.
- ADP + H+ + Phosphoenolpyruvate -> ATP + Pyruvate in the cytosol. Pyruvate kinase (EC 2.7.1.40), encoded by WP_073612579.1 or WP_073613349.1 or WP_073615391.1.
- L-Lactate + NAD+ <-> H+ + NADH + Pyruvate in the cytosol. L-lactate dehydrogenase (EC 1.1.1.27), encoded by WP_073611991.1 or WP_073612733.1.
- CoA + NAD+ + Pyruvate -> Acetyl-CoA + CO2 + NADH in the cytosol. Pyruvate dehydrogenase (EC 2.3.1.12), encoded by WP_073614647.1 and WP_073614648.1 and WP_073614649.1.
- CoA + Pyruvate + 2 Oxidized ferredoxin -> Acetyl-CoA + CO2 + H+ + 2 Reduced ferredoxin in the cytosol. Pyruvate-ferredoxin oxidoreductase (EC 1.2.7.1, 1.2.7.11), encoded by WP_073612096.1.
- ATP + H2O + Pyruvate -> AMP + 2 H+ + Phosphoenolpyruvate + Phosphate in the cytosol. Phosphoenolpyruvate synthase (EC 2.7.9.2), encoded by WP_073611405.1 or WP_073612614.1 or WP_073613648.1 or WP_073616136.1.
- Beta D glucose 6 phosphate <-> D-Fructose 6-phosphate in the cytosol. Glucose 6 phosphate isomerase (EC 5.3.1.9), encoded by WP_073612714.1.
- ATP + D-Fructose 6-phosphate -> ADP + D-Fructose 1,6-bisphosphate + H+ in the cytosol. Phosphofructokinase (EC 2.7.1.11), encoded by WP_073612347.1.
- D-Fructose 1,6-bisphosphate <-> Dihydroxyacetone phosphate + Glyceraldehyde 3-phosphate in the cytosol. Fructose-bisphosphate aldolase (EC 4.1.2.13), encoded by WP_073614940.1 or WP_073615137.1 or WP_073615998.1.
- Dihydroxyacetone phosphate <-> Glyceraldehyde 3-phosphate in the cytosol. Triose-phosphate isomerase (EC 5.3.1.1), encoded by WP_073612723.1 or WP_073615733.1.
- Glyceraldehyde 3-phosphate + NAD+ + Phosphate <-> 3-Phospho-D-glyceroyl phosphate + H+ + NADH in the cytosol. Glyceraldehyde-3-phosphate dehydrogenase (EC 1.2.1.59), encoded by WP_073612680.1 or WP_073612748.1 or WP_073616000.1.
- 3-Phospho-D-glyceroyl phosphate + H+ + NADPH -> Glyceraldehyde 3-phosphate + NADP+ + Phosphate in the cytosol. Glyceraldehyde-3-phosphate dehydrogenase (NAD(P)+) (phosphorylating) (EC 1.2.1.59), encoded by WP_073612680.1 or WP_073612748.1.
- 3-Phospho-D-glycerate + ATP <-> 3-Phospho-D-glyceroyl phosphate + ADP in the cytosol. Phosphoglycerate kinase (EC 2.7.2.3), encoded by WP_073615732.1 or WP_073615733.1.
- D-Fructose 1,6-bisphosphate + H2O -> D-Fructose 6-phosphate + Phosphate in the cytosol. Fructose-bisphosphatase (EC 3.1.3.11), encoded by WP_073614915.1.
- D-Glucose 6-phosphate <-> D-Fructose 6-phosphate in the cytosol. Glucose-6-phosphate isomerase (EC 5.3.1.9), encoded by WP_073612714.1.
- NAD+ + Dihydrolipolprotein -> H+ + NADH + Lipoylprotein in the cytosol. Glycine-cleavage complex (EC 1.8.1.4), encoded by WP_073613894.1 and WP_073613895.1 and WP_073613896.1 and WP_073615883.1.
- ATP + D-Glucose -> ADP + D-Glucose 6-phosphate + H+ in the cytosol. Hexokinase (D-glucose:ATP) (EC 2.7.1.2), encoded by WP_073613312.1 or WP_073613637.1 or WP_073615318.1.
- GTP + Oxaloacetate -> CO2 + GDP + Phosphoenolpyruvate in the cytosol. PEPCK re (EC 4.1.1.32), encoded by WP_073612324.1.
- D-Glycerate 2-phosphate <-> 3-Phospho-D-glycerate in the cytosol. Phosphoglycerate mutase (EC 5.4.2.12), encoded by WP_073613192.1 or WP_073614604.1 or WP_073614968.1 or WP_084554402.1 or WP_084554469.1.
- Glycogen -> Branching glycogen in the cytosol. 1,4-alpha-glucan branching enzyme (glycogen -> bglycogen) (EC 2.4.1.18), encoded by WP_073612605.1.
- Branching glycogen + Phosphate -> D-Glucose 1-phosphate in the cytosol. Glycogen phosphorylase (EC 2.4.1.1), encoded by WP_084554176.1.
- ATP + D-Glucose 1-phosphate + H+ -> ADPglucose + Diphosphate in the cytosol. Glucose-1-phosphate adenylyltransferase (EC 2.7.7.27), encoded by WP_073612249.1 or WP_073612250.1 or WP_073613202.1.
- ADPglucose -> ADP + Glycogen + H+ in the cytosol. Glycogen synthase (ADPGlc) (EC 2.4.1.21), encoded by WP_073612862.1 or WP_073615461.1.
- Glycogen + Phosphate -> D-Glucose 1-phosphate in the cytosol. Glycogen phosphorylase, encoded by WP_073612167.1 or WP_073612605.1 or WP_073616350.1 or WP_084554176.1.

Genes: WP_073613913.1, WP_073616804.1, WP_073616002.1, WP_073614940.1, WP_073615137.1, WP_073615998.1, WP_073614915.1, WP_073612714.1, WP_073612680.1, WP_073612748.1, WP_073616000.1, WP_073613894.1, WP_073613895.1, WP_073613896.1, WP_073615883.1, WP_073612605.1, WP_073612167.1, WP_073616350.1, WP_084554176.1, WP_073612862.1, WP_073615461.1, WP_073612249.1, WP_073612250.1, WP_073613202.1, WP_073613312.1, WP_073613637.1, WP_073615318.1, WP_073611991.1, WP_073612733.1, WP_073614647.1, WP_073614648.1, WP_073614649.1, WP_073612324.1, WP_073612347.1, WP_073615732.1, WP_073615733.1, WP_073613192.1, WP_073614604.1, WP_073614968.1, WP_084554402.1, WP_084554469.1, WP_073612096.1, WP_073611405.1, WP_073612614.1, WP_073613648.1, WP_073616136.1, WP_073612579.1, WP_073613349.1, WP_073615391.1, WP_073612723.1